Organism: Homo sapiens

Components:
- SLC49A4 (Solute carrier family 49 member 4, UniProt Q96SL1)
- C6orf62 (Uncharacterized protein C6orf62, UniProt Q9GZU0)
- SLC22A4 (Solute carrier family 22 member 4, UniProt Q9H015)

hu.MAP: huMAP3_06893.1
Evidence: machine learning method evidence used in automatic assertion (ECO:0008004)

Complex: Predicted complex C6orf62-SLC22A4-SLC49A4
Complex Portal accession: CPX-23444